EMBL GEMs Listeria rocourtiae FSL F6 920: Arginine and proline metabolism
Organism: Listeria rocourtiae FSL F6 920
11 reactions and 9 genes.
The model file names no subsystems; reactions are grouped by the subsystem or pathway that their identifiers have in BiGG, VMH, KEGG or MetaCyc, so a group may be only a fragment of its pathway.

reaction | equation | compartment | EC | gene rule | PMID
Acetylornithine transaminase | N2-Acetyl-L-ornithine + 2-Oxoglutarate <=> N-Acetyl-L-glutamate 5-semialdehyde + L-Glutamate | cytosol | 2.6.1.11 | WP_036072463.1 | -
N-acetyl-g-glutamyl-phosphate reductase | N-Acetyl-L-glutamate 5-semialdehyde + NADP+ + Phosphate <=> N-Acetyl-L-glutamyl 5-phosphate + H+ + NADPH | cytosol | 1.2.1.38 | WP_036072465.1 | -
N-acetylglutamate synthase | Acetyl-CoA + L-Glutamate => N-Acetyl-L-glutamate + CoA + H+ | cytosol | 2.3.1.1 | WP_036072562.1 | -
Acetylglutamate kinase | N-Acetyl-L-glutamate + ATP => N-Acetyl-L-glutamyl 5-phosphate + ADP | cytosol | 2.7.2.8 | - | -
Glutamate 5-kinase | ATP + L-Glutamate => ADP + L-Glutamate 5-phosphate | cytosol | 2.7.2.11 | WP_036069490.1 | -
Glutamate-5-semialdehyde dehydrogenase | L-Glutamate 5-phosphate + H+ + NADPH => L-Glutamate 5-semialdehyde + NADP+ + Phosphate | cytosol | 1.2.1.41 | WP_036069489.1 | -
L-glutamate 5-semialdehyde dehydratase (spontaneous) | L-Glutamate 5-semialdehyde => 1-Pyrroline-5-carboxylate + H+ + H2O | cytosol | - | none (spontaneous) | -
Pyrroline-5-carboxylate reductase | 1-Pyrroline-5-carboxylate + 2 H+ + NADPH => NADP+ + L-Proline | cytosol | 1.5.1.2 | WP_036069185.1 | -
Agmatinase | Agmatine + H2O => Putrescine + Urea | cytosol | 3.5.3.11 | WP_036074230.1 | -
Carbamoyl-phosphate synthase (glutamine-hydrolysing) | 2 ATP + L-Glutamine + H2O + Bicarbonate => 2 ADP + Carbamoyl phosphate + L-Glutamate + 2 H+ + Phosphate | cytosol | 6.3.5.5 | WP_036069738.1 and WP_036069741.1 | -
Ornithine carbamoyltransferase | Carbamoyl phosphate + Ornithine <=> L-Citrulline + H+ + Phosphate | cytosol | 2.1.3.3 | - | -